Organism: Mionectes macconnelli. Proteins placed by automatic annotation (unreviewed entries).

Other members. Genes: Cyp7a1 (MIOMAC_R07210, A0A7K5K721)

Pathway: bile acid biosynthesis (lipid metabolism) in Mionectes macconnelli.
